XMP biosynthesis via de novo pathway in Microbacterium laevaniformans

Class: Purine metabolism. Proteins placed by automatic annotation (unreviewed entries).

Sub-pathway: XMP from IMP
Step 1 of 1: IMP dehydrogenase (EC 1.1.1.205). Genes: guaB_1 (Mlaev_01419, A0A150HET5)
  IMP + NAD(+) + H2O = XMP + NADH + H(+) [RHEA:11708]
